A KEGG organism pathway
Organism: Polypterus senegalus (gray bichir) (Eukaryotes > Animals > Fishes > other Actinopterygii)
Projected from a reference pathway through KEGG orthologs, so not all of it need apply to this organism.

Genes
  120518972: glycoprotein 6-alpha-L-fucosyltransferase [K00717; EC 2.4.1.68]
  b3gnt2b (120516301): N-acetyllactosaminide beta-1,3-N-acetylglucosaminyltransferase [K00741; EC 2.4.1.149]
  120539217: N-acetyllactosaminide beta-1,3-N-acetylglucosaminyltransferase [K00741; EC 2.4.1.149]
  120515892: beta-galactoside alpha-2,3-sialyltransferase (sialyltransferase 4A) [K00780; EC 2.4.3.2, 2.4.3.4]
  st3gal3a (120543500): N-acetyllactosaminide alpha-2,3-sialyltransferase (sialyltransferase 6) [K00781; EC 2.4.3.6]
  chst1 (120526135): keratan sulfate 6-sulfotransferase 1 [K01022; EC 2.8.2.21]
  si:ch73-62b13.1 (120533624): keratan sulfate 6-sulfotransferase 1 [K01022; EC 2.8.2.21]
  st3gal2 (120535184): beta-galactoside alpha-2,3-sialyltransferase (sialyltransferase 4B) [K03368; EC 2.4.3.2, 2.4.3.4]
  b4galt1l (120532261): beta-1,4-galactosyltransferase 1 [K07966; EC 2.4.1.22, 2.4.1.90, 2.4.1.38, 2.4.1.-]
  120532267: beta-1,4-galactosyltransferase 1 [K07966; EC 2.4.1.22, 2.4.1.90, 2.4.1.38, 2.4.1.-]
  b4galt2 (120515279): beta-1,4-galactosyltransferase 2 [K07967; EC 2.4.1.22, 2.4.1.90, 2.4.1.38, 2.4.1.-]
  120523101: beta-1,4-galactosyltransferase 3 [K07968; EC 2.4.1.90, 2.4.1.38, 2.4.1.-]
  si:dkey-199f5.8 (120540155): beta-1,4-galactosyltransferase 3 [K07968; EC 2.4.1.90, 2.4.1.38, 2.4.1.-]
  b4galt3 (120542763): beta-1,4-galactosyltransferase 3 [K07968; EC 2.4.1.90, 2.4.1.38, 2.4.1.-]
  b4galt4 (120523099): beta-1,4-galactosyltransferase 4 [K07969; EC 2.4.1.90, 2.4.1.275, 2.4.1.-]
  b3gnt7l (120530522): beta-1,3-N-acetylglucosaminyltransferase 7 [K09664; EC 2.4.1.-]
  b3gnt7 (120537371): beta-1,3-N-acetylglucosaminyltransferase 7 [K09664; EC 2.4.1.-]
  chst6 (120535525): carbohydrate 6-sulfotransferase 6 [K09671; EC 2.8.2.-]

This pathway is Glycosaminoglycan biosynthesis - keratan sulfate - Polypterus senegalus (gray bichir).
KEGG pathway psex00533
Class: Metabolism > Glycan biosynthesis and metabolism

Keratan sulfate (KS) is a glycosaminoglycan with the basic disaccharide unit of N-acetyllactosamine, Gal(b1-4)GlcNAc(b1-3), with sulfate esters at C-6 of GlcNAc and Gal residues. There are two types of KS distinguished by the protein linkage: type I for N-linked via the N-glycan core structure and type II for O-linked via the O-glycan core 2 structure.
